Upstream protein: Sftpc
Organism: Mus musculus (translated from human by orthology)
Modification: phosphorylation
Evidence: text mining, prediction, high-throughput screens or automatic expansion of pathway diagrams; not curated as such by hand; the effect may be indirect

Proteins and sites reported downstream:
1. Vim: Ser72 [Sparser; PMID 25908861]